Nutrient uptake > phosphorus assimilation > phosphate homeostasis > E2 ubiquitin-conjugating protein (PHO2)
Beta vulgaris subsp. vulgaris, MapMan bin assignment (MapMan store resource 534)

Identifier: 25.3.3.1
Parent bin: Nutrient uptake > phosphorus assimilation > phosphate homeostasis

Genes assigned to this bin (2):
- bv9_213850_gtia
- bv8_183150_otfp
